MapMan bin: Multi-process regulation > UPR (Unfolded Protein Response) signalling > S1P/S2P-bZIP17/28 pathway > transcription factor (bZIP17/28)
Species: Lolium perenne
Database: MapMan bin assignment (PLAZA 5.0)
Identifier: 27.11.2.3
Parent bin: Multi-process regulation > UPR (Unfolded Protein Response) signalling > S1P/S2P-bZIP17/28 pathway

Genes assigned to this bin (2):
- V3.Lp_chr1_0G12588
- V3.Lp_chr2_0G3628
